Protein homeostasis > protein quality control > smallHsp holdase chaperone activities > class-C-II protein
Panicum hallii, MapMan bin assignment (PLAZA 5.0)

Identifier: 19.1.8.2
Parent bin: Protein homeostasis > protein quality control > smallHsp holdase chaperone activities

Genes assigned to this bin (2):
- Pahal.5G501300
- Pahal.5G501400
